# Meiosis - yeast - Pyrenophora teres
KEGG pathway pte04113
Organism: Pyrenophora teres (Eukaryotes > Fungi > Ascomycetes > Dothideomycetes)
Projected from a reference pathway through KEGG orthologs, so not all of it need apply to this organism.
Class: Cellular Processes > Cell growth and death

[Interactions and regulation (reference wiring, genes placed by orthology)]
  D-Glucose is linked to PTT_04960 [GNAI]/PTT_09905 [GNAI]/PTT_14626 [GNAI] (relation type not given).
  PTT_04960 [GNAI]/PTT_09905 [GNAI]/PTT_14626 [GNAI] activates PTT_15332 [adenylate cyclase].
  PTT_03731 [KRAS]/PTT_09539 [KRAS]/PTT_10787 [KRAS] activates PTT_15332 [adenylate cyclase].
  PTT_11475 [HRAD1] binds PTT_10581 [HRAD17].
  The complex of PTT_13185 [MAD2] + PTT_16480 [MAD1] inhibits the complex of PTT_18242 [APC1] group (PTT_18242 [APC1], PTT_04647 [APC2], PTT_08454 [APC3], PTT_17150 [APC4], PTT_09969 [APC5], PTT_18122 [APC6], PTT_11299 [APC8], PTT_07216 [APC10], PTT_11719 [APC11]) + PTT_10501 [CDC20].
  PTT_17311 [CDC28] activates PTT_09730 [SWI6] by phosphorylation.
  PTT_17230 [SWE1] inhibits PTT_17311 [CDC28] by phosphorylation.
  PTT_18381 [ESP1] inhibits the complex of PTT_07081 [SMC3] + PTT_18385 [SMC1] + PTT_11975 [REC8] + PTT_02712 [STAG1_2] and PTT_11748 [CDC14].
  PTT_11748 [CDC14] indirectly activates PTT_17311 [CDC28].
  PTT_18381 [ESP1] inhibits the complex of PTT_07081 [SMC3] + PTT_18385 [SMC1] + PTT_11975 [REC8] + PTT_02712 [STAG1_2].
  PTT_11769 [PKA]/PTT_12790 [PKA] inhibits PTT_10846 [RIM15] by phosphorylation.
  PTT_17311 [CDC28] activates PTT_08187 [CDC6] by phosphorylation.
  PTT_08187 [CDC6] binds PTT_04045 [ORC1] group (PTT_04045 [ORC1], PTT_16907 [ORC2], PTT_17359 [ORC3], PTT_10627 [ORC4], PTT_18899 [ORC5], PTT_06564 [ORC6]).
  PTT_04045 [ORC1] group binds PTT_16651 [MCM5] group (PTT_16651 [MCM5], PTT_14547 [MCM7], PTT_16497 [MCM4], PTT_19976 [MCM2], PTT_07150 [MCM3], PTT_17758 [MCM6]).
  PTT_11787 [IME2] activates PTT_02281 [NDT80] by phosphorylation.
  PTT_02281 [NDT80] induces expression of PTT_08855 [CLB3_4].
  The complex of PTT_07838 [PPP2R5] + PTT_10751 [PPP2R1]/PTT_16076 [PPP2C] indirectly activates PTT_11975 [REC8].
  PTT_06647 [CDC45] binds PTT_16651 [MCM5] group.
  The complex of PTT_17908 [CDC7] + PTT_09602 [DBF4] activates PTT_16651 [MCM5] group by phosphorylation.

[Genes]
  PTT_15332: hypothetical protein [K01768; EC 4.6.1.1]
  PTT_10915: hypothetical protein [K02178; EC 2.7.11.1]
  PTT_16651: hypothetical protein [K02209; EC 5.6.2.3]
  PTT_14547: hypothetical protein [K02210; EC 5.6.2.3]
  PTT_16497: hypothetical protein [K02212; EC 5.6.2.3]
  PTT_08187: cell division control protein 6 [K02213]
  PTT_17908: hypothetical protein [K02214; EC 2.7.11.1]
  PTT_09831: hypothetical protein [K02216; EC 2.7.11.1]
  PTT_09602: regulatory subunit for Cdc7p protein kinase [K02309]
  PTT_18381: hypothetical protein [K02365; EC 3.4.22.49]
  PTT_13185: mitotic spindle assembly checkpoint protein MAD2 [K02537]
  PTT_19976: hypothetical protein [K02540; EC 5.6.2.3]
  PTT_07150: hypothetical protein [K02541; EC 5.6.2.3]
  PTT_17758: hypothetical protein [K02542; EC 5.6.2.3]
  PTT_04045: origin recognition complex subunit 1 [K02603]
  PTT_16907: origin recognition complex subunit 2 [K02604]
  PTT_17359: origin recognition complex subunit 3 [K02605]
  PTT_10627: origin recognition complex subunit 4 [K02606]
  PTT_18899: origin recognition complex subunit 5 [K02607]
  PTT_06564: origin recognition complex subunit 6 [K02608]
  PTT_11475: hypothetical protein [K02830; EC 3.1.11.2]
  PTT_17230: hypothetical protein [K03114; EC 2.7.11.1]
  PTT_18242: hypothetical protein [K03348]
  PTT_04647: hypothetical protein [K03349]
  PTT_08454: hypothetical protein [K03350]
  PTT_17150: hypothetical protein [K03351]
  PTT_09969: hypothetical protein [K03352]
  PTT_18122: hypothetical protein [K03353]
  PTT_11299: hypothetical protein [K03355]
  PTT_07216: hypothetical protein [K03357]
  PTT_11719: hypothetical protein [K03358]
  PTT_10501: hypothetical protein [K03363]
  PTT_10751: serine/threonine-protein phosphatase 2A regulatory subunit A [K03456]
  PTT_11769: hypothetical protein [K04345; EC 2.7.11.11]
  PTT_12790: hypothetical protein [K04345; EC 2.7.11.11]
  PTT_16076: hypothetical protein [K04382; EC 3.1.3.16]
  PTT_17311: hypothetical protein [K04563; EC 2.7.11.22]
  PTT_04960: hypothetical protein [K04630]
  PTT_09905: hypothetical protein [K04630]
  PTT_14626: hypothetical protein [K04630]
  PTT_11709: hypothetical protein [K06269; EC 3.1.3.16]
  PTT_15833: hypothetical protein [K06269; EC 3.1.3.16]
  PTT_06647: cell division control protein 45 [K06628]
  PTT_18385: structural maintenance of chromosome 1 [K06636]
  PTT_11748: hypothetical protein [K06639; EC 3.1.3.16, 3.1.3.48]
  PTT_09730: regulatory protein SWI6 [K06648]
  PTT_08855: G2/mitotic-specific cyclin 3/4 [K06659]
  PTT_10581: cell cycle checkpoint protein [K06662]
  PTT_07081: structural maintenance of chromosome 3 (chondroitin sulfate proteoglycan 6) [K06669]
  PTT_02712: cohesin complex subunit SA-1/2 [K06671]
  PTT_16480: mitotic spindle assembly checkpoint protein MAD1 [K06679]
  PTT_08717: hypothetical protein [K07203; EC 2.7.11.1]
  PTT_03731: hypothetical protein [K07827]
  PTT_09539: hypothetical protein [K07827]
  PTT_10787: hypothetical protein [K07827]
  PTT_07429: meiotic recombination protein DMC1 [K10872]
  PTT_18136: meiotic recombination protein SPO11 [K10878]
  PTT_07838: serine/threonine-protein phosphatase 2A regulatory subunit B' [K11584]
  PTT_04681: hypothetical protein [K12761; EC 2.7.11.1]
  PTT_11787: hypothetical protein [K12765; EC 2.7.11.1]
  PTT_10846: hypothetical protein [K12767; EC 2.7.11.36]
  PTT_02281: meiosis-specific transcription factor NDT80 [K12769]
  PTT_11975: meiotic recombination protein REC8, fungi type [K12780]
